Organism: Tigriopus californicus. Proteins placed by automatic annotation (unreviewed entries).

Sub-pathway: L-methionine from L-homocysteine (MetH route)
Step 1 of 1: methionine synthase (EC 2.1.1.13). Genes: TCAL_11459 (A0A553PLH7)
  (6S)-5-methyl-5,6,7,8-tetrahydrofolate + L-homocysteine = (6S)-5,6,7,8-tetrahydrofolate + L-methionine [RHEA:11172]

Pathway: L-methionine biosynthesis via de novo pathway (amino-acid biosynthesis) in Tigriopus californicus.
